Sypl1
Organism: Rattus norvegicus (translated from human by orthology)
Identifier: A0A8I6A9F2

Regulation collected from pathway and interaction resources:
Foxp3 regulates transcription of Sypl1 [HTRIdb; PMID 20554955]
Binding partners, no direction known: A0A8I6AQV6 [HINT, HPRD; PMID 33961781, 35271311, 10370136]